L-proline biosynthesis in Phototrophicus methaneseepsis

Class: Amino-acid biosynthesis. Proteins placed by automatic annotation (unreviewed entries).

Sub-pathway: L-glutamate 5-semialdehyde from L-glutamate
Step 1 of 2: glutamate 5-kinase (EC 2.7.2.11). Genes: proB (G4Y79_20015, A0A7S8E7U6)
  L-glutamate + ATP = L-glutamyl 5-phosphate + ADP [RHEA:14877]
Step 2 of 2: glutamate-5-semialdehyde dehydrogenase (EC 1.2.1.41). Genes: proA (G4Y79_20010, A0A7S8E7U8)
  L-glutamate 5-semialdehyde + phosphate + NADP(+) = L-glutamyl 5-phosphate + NADPH + H(+) [RHEA:19541]

Sub-pathway: L-proline from L-glutamate 5-semialdehyde
Step 1 of 1: pyrroline-5-carboxylate reductase (EC 1.5.1.2). Genes: proC (G4Y79_17505, A0A7S8E6W6)
  L-proline + NADP(+) = (S)-1-pyrroline-5-carboxylate + NADPH + 2 H(+) [RHEA:14109]
  L-proline + NAD(+) = (S)-1-pyrroline-5-carboxylate + NADH + 2 H(+) [RHEA:14105]
